MapMan bin: Protein translocation > chloroplast > thylakoid membrane Tat translocation system
Species: Musa acuminata
Database: MapMan bin assignment (PLAZA 5.0)
Identifier: 23.1.6
Parent bin: Protein translocation > chloroplast
Child terms with annotated genes: Protein translocation > chloroplast > thylakoid membrane Tat translocation system > component cpTatC (2); Protein translocation > chloroplast > thylakoid membrane Tat translocation system > component Tha4 (3); Protein translocation > chloroplast > thylakoid membrane Tat translocation system > component HCF106 (1)

Protein translocation > chloroplast > thylakoid membrane Tat translocation system > component cpTatC (2):
Ma04_g13490, Ma09_g22200

Protein translocation > chloroplast > thylakoid membrane Tat translocation system > component Tha4 (3):
Ma02_g14460, Ma04_g27690, Ma05_g02980

Protein translocation > chloroplast > thylakoid membrane Tat translocation system > component HCF106 (1):
Ma04_g05540
